Glycine biosynthesis in Streptomyces fulvorobeus

Class: Amino-acid biosynthesis. Proteins placed by automatic annotation (unreviewed entries).

Sub-pathway: glycine from L-serine
Step 1 of 1: glycine hydroxymethyltransferase (EC 2.1.2.1). Genes: glyA_2 (Sfulv_42420, A0A7J0CAB4), glyA_1 (Sfulv_41890, A0A7J0CAI2), glyA_3 (Sfulv_43370, A0A7J0CCT9)
  (6R)-5,10-methylene-5,6,7,8-tetrahydrofolate + glycine + H2O = (6S)-5,6,7,8-tetrahydrofolate + L-serine [RHEA:15481]
